Pentose phosphate pathway in Drosophila yakuba
Subsystem of Path2Models BMID000000140701, a genome-scale metabolic model of Drosophila yakuba. It holds 19 reactions and 20 genes.
The model assigns no subsystems; reactions are grouped by the KEGG pathway of their KEGG reaction, so a group may be only a fragment of its pathway. Arrows are two-way because the pipeline did not curate directions.

1. D-fructose-1,6-bisphosphate D-glyceraldehyde-3-phosphate-lyase (glycerone-phosphate-forming), EC 4.1.2.13
   D-fructofuranose 1,6-bisphosphate(4-) <=> D-glyceraldehyde 3-phosphate + glycerone phosphate  (intracellular)
   Genes: Ald1 [Dyak_GE10635] or LOC6538397 [Dyak_GE23665]

2. 2-deoxy-D-ribose-5-phosphate acetaldehyde-lyase (D-glyceraldehyde-3-phosphate-forming), EC 4.1.2.4
   D-glyceraldehyde 3-phosphate + acetaldehyde <=> 2-deoxy-D-ribofuranose 5-phosphate(2-)  (intracellular)
   Genes: Dera [Dyak_GE12463]

3. R02750, EC 2.7.1.15
   H(+) + 2-deoxy-D-ribofuranose 5-phosphate(2-) + ADP <=> ATP + Deoxyribose  (intracellular)
   Genes: LOC6523817 [Dyak_GE16624]

4. Sedoheptulose-7-phosphate:D-glyceraldehyde-3-phosphate glycolaldehyde transferase, EC 2.2.1.1
   sedoheptulose 7-phosphate(2-) + D-glyceraldehyde 3-phosphate <=> D-xylulose 5-phosphate(2-) + D-ribose 5-phosphate  (intracellular)
   Genes: LOC6534227 [Dyak_GE22080] or LOC6536247 [Dyak_GE25892]

5. ATP:D-ribose-5-phosphate diphosphotransferase, EC 2.7.6.1
   H(+) + AMP + 5-phosphoribosyl diphosphate <=> ATP + D-ribose 5-phosphate  (intracellular)
   Genes: Prps [Dyak_GE21218]

6. ATP:D-ribose 5-phosphotransferase, EC 2.7.1.15
   H(+) + ADP + D-ribose 5-phosphate <=> ATP + beta-D-ribose  (intracellular)
   Genes: LOC6523817 [Dyak_GE16624]

7. D-ribose-5-phosphate aldose-ketose-isomerase, EC 5.3.1.20, 5.3.1.6
   D-ribulose 5-phosphate(2-) <=> D-ribose 5-phosphate  (intracellular)
   Genes: Rpi [Dyak_GE14279]

8. D-Ribose 1,5-phosphomutase, EC 5.4.2.2, 5.4.2.7
   alpha-D-ribose 1-phosphate(2-) <=> D-ribose 5-phosphate  (intracellular)
   Genes: Pgm2a [Dyak_GE22565] or Pgm1 [Dyak_GE22586]

9. D-Ribulose-5-phosphate 3-epimerase, EC 5.1.3.1
   D-xylulose 5-phosphate(2-) <=> D-ribulose 5-phosphate(2-)  (intracellular)
   Genes: Rpe [Dyak_GE23827]

10. 6-phospho-D-gluconate:NADP+ 2-oxidoreductase (decarboxylating), EC 1.1.1.-, 1.1.1.44
   CO(2) + D-ribulose 5-phosphate(2-) + NADPH <=> 6-phosphonatooxy-D-gluconate + NADP(+)  (intracellular)
   Genes: Pgd [Dyak_GE16239]

11. 6-Phospho-D-glucono-1,5-lactone lactonohydrolase, EC 3.1.1.31
   H2O + 6-O-phosphono-D-glucono-1,5-lactone <=> H(+) + 6-phosphonatooxy-D-gluconate  (intracellular)
   Genes: LOC6526051 [Dyak_GE17861]

12. D-glucose-6-phosphate:NADP+ 1-oxidoreductase, EC 1.1.1.49
   H(+) + 6-O-phosphono-D-glucono-1,5-lactone + NADPH <=> NADP(+) + beta-D-glucose 6-phosphate(2-)  (intracellular)
   Genes: Zw [Dyak_GE15864] or LOC6535131 [Dyak_GE19513]

13. alpha-D-Glucose 6-phosphate ketol-isomerase, EC 5.1.3.15, 5.3.1.9
   alpha-D-glucose 6-phosphate(2-) <=> beta-D-glucose 6-phosphate(2-)  (intracellular)
   Genes: Pgi [Dyak_GE22729] or LOC6527542 [Dyak_GE11470]

14. D-Fructose 6-phosphate:D-glyceraldehyde-3-phosphate glycolaldehyde transferase, EC 2.2.1.1
   D-xylulose 5-phosphate(2-) + D-erythrose 4-phosphate(2-) <=> D-glyceraldehyde 3-phosphate + beta-D-fructofuranose 6-phosphate(2-)  (intracellular)
   Genes: LOC6534227 [Dyak_GE22080] or LOC6536247 [Dyak_GE25892]

15. sedoheptulose-7-phosphate:D-glyceraldehyde-3-phosphate glyceronetransferase, EC 2.2.1.2
   D-erythrose 4-phosphate(2-) + beta-D-fructofuranose 6-phosphate(2-) <=> sedoheptulose 7-phosphate(2-) + D-glyceraldehyde 3-phosphate  (intracellular)
   Genes: Taldo [Dyak_GE14343]

16. ATP:D-fructose-6-phosphate 1-phosphotransferase, EC 2.7.1.11
   H(+) + D-fructofuranose 1,6-bisphosphate(4-) + ADP <=> ATP + beta-D-fructofuranose 6-phosphate(2-)  (intracellular)
   Genes: Pfk [Dyak_GE19339] or fbp [Dyak_GE12630]

17. D-Fructose-1,6-bisphosphate 1-phosphohydrolase, EC 3.1.3.11
   H2O + D-fructofuranose 1,6-bisphosphate(4-) <=> beta-D-fructofuranose 6-phosphate(2-) + phosphate  (intracellular)
   Genes: fbp [Dyak_GE12630] or Pfk [Dyak_GE19339]

18. alpha-D-Glucose 6-phosphate ketol-isomerase, EC 5.3.1.9
   beta-D-fructofuranose 6-phosphate(2-) <=> alpha-D-glucose 6-phosphate(2-)  (intracellular)
   Genes: Pgi [Dyak_GE22729]

19. ADP:D-fructose-6-phosphate 1-phosphotransferase, EC 2.7.1.146
   H(+) + AMP + D-fructofuranose 1,6-bisphosphate(4-) <=> ADP + beta-D-fructofuranose 6-phosphate(2-)  (intracellular)
   Genes: fbp [Dyak_GE12630] or Pfk [Dyak_GE19339]

Genes: Ald1, LOC6538397, Pfk, fbp, Pgi, LOC6527542, LOC6523817, Dera, Prps, LOC6534227, LOC6536247, Rpi, Rpe, Pgd, LOC6526051, Zw, LOC6535131, Taldo, Pgm2a, Pgm1